A KEGG organism pathway
Organism: Stieleria magnilauensis (Prokaryotes > Bacteria > Planctomycetota > Stieleria)
Derived from the reference map by orthology, which does not show that the pathway is active here.
Only part of this genome's gene assignments is listed here.

Reaction sequence 1 (genes listed for only part of it)
1. Sulfur-carrier protein => Adenylyl-[sulfur-carrier protein]. Reaction R07459.
2. Adenylyl-[sulfur-carrier protein] => Thiocarboxy-[sulfur-carrier protein]. Reaction R07461.
3. New starting compound: Glycine => Iminoglycine. Glycine + Oxygen <=> Iminoglycine + Hydrogen peroxide (R07463, EC 1.4.3.19). Catalysed by glycine oxidase: hcnC (TBK1r_68580).
4. 1-Deoxy-D-xylulose 5-phosphate + Iminoglycine + Thiocarboxy-[sulfur-carrier protein] => 2-[(2R,5Z)-2-Carboxy-4-methylthiazol-5(2H)-ylidene]ethyl phosphate. 1-Deoxy-D-xylulose 5-phosphate + Iminoglycine + Thiocarboxy-[sulfur-carrier protein] <=> 2-[(2R,5Z)-2-Carboxy-4-methylthiazol-5(2H)-ylidene]ethyl phosphate + Sulfur-carrier protein + 2 H2O (R10247, EC 2.8.1.10). Catalysed by thiazole synthase: thiG (TBK1r_67330).
5. 2-[(2R,5Z)-2-Carboxy-4-methylthiazol-5(2H)-ylidene]ethyl phosphate => 2-(2-Carboxy-4-methylthiazol-5-yl)ethyl phosphate. Reaction R09977.
6. New starting compound: Aminoimidazole ribotide => 4-Amino-2-methyl-5-(phosphooxymethyl)pyrimidine. Aminoimidazole ribotide + S-Adenosyl-L-methionine <=> 4-Amino-2-methyl-5-(phosphooxymethyl)pyrimidine + 5'-Deoxyadenosine + L-Methionine + Formate + CO (R03472, EC 4.1.99.17). Catalysed by phosphomethylpyrimidine synthase: thiC (TBK1r_70300).
7. 4-Amino-2-methyl-5-(phosphooxymethyl)pyrimidine => 4-Amino-5-hydroxymethyl-2-methylpyrimidine diphosphate. ATP + 4-Amino-2-methyl-5-(phosphooxymethyl)pyrimidine <=> ADP + 4-Amino-5-hydroxymethyl-2-methylpyrimidine diphosphate (R04509, EC 2.7.4.7). Catalysed by hydroxymethylpyrimidine/phosphomethylpyrimidine kinase: thiD (TBK1r_25790).
8. 4-Amino-5-hydroxymethyl-2-methylpyrimidine diphosphate + 2-(2-Carboxy-4-methylthiazol-5-yl)ethyl phosphate => Thiamin monophosphate. 4-Amino-5-hydroxymethyl-2-methylpyrimidine diphosphate + 2-(2-Carboxy-4-methylthiazol-5-yl)ethyl phosphate <=> Thiamin monophosphate + Diphosphate + CO2 (R10712, EC 2.5.1.3). Catalysed by thiamine-phosphate pyrophosphorylase: thiE (TBK1r_00190).
9. Thiamin monophosphate => Thiamin diphosphate. ATP + Thiamin monophosphate <=> ADP + Thiamin diphosphate (R00617, EC 2.7.4.16). Catalysed by thiamine-monophosphate kinase: thiL (TBK1r_65340).

Reaction sequence 2 (genes listed for only part of it)
1. 5-(2-Hydroxyethyl)-4-methylthiazole => 4-Methyl-5-(2-phosphooxyethyl)thiazole. Reaction R04448.
2. New starting compound: 4-Amino-5-hydroxymethyl-2-methylpyrimidine => 4-Amino-2-methyl-5-(phosphooxymethyl)pyrimidine. ATP + 4-Amino-5-hydroxymethyl-2-methylpyrimidine <=> ADP + 4-Amino-2-methyl-5-(phosphooxymethyl)pyrimidine (R03471, EC 2.7.1.49). Catalysed by hydroxymethylpyrimidine/phosphomethylpyrimidine kinase: thiD.
3. 4-Amino-2-methyl-5-(phosphooxymethyl)pyrimidine => 4-Amino-5-hydroxymethyl-2-methylpyrimidine diphosphate. Reaction R04509 (thiD), as in step 7 of reaction sequence 1.
4. 4-Amino-5-hydroxymethyl-2-methylpyrimidine diphosphate + 4-Methyl-5-(2-phosphooxyethyl)thiazole => Thiamin monophosphate. 4-Amino-5-hydroxymethyl-2-methylpyrimidine diphosphate + 4-Methyl-5-(2-phosphooxyethyl)thiazole <=> Diphosphate + Thiamin monophosphate (R03223, EC 2.5.1.3). Catalysed by thiamine-phosphate pyrophosphorylase: thiE.

Further reactions
Thiamin monophosphate => Thiamine. Thiamin monophosphate + H2O <=> Thiamine + Orthophosphate (R02135, EC 3.1.3.100). Catalysed by ribosome biogenesis GTPase / thiamine phosphate phosphatase: rsgA (TBK1r_13190).
Thiamin diphosphate => Thiamin monophosphate. Thiamin diphosphate + H2O <=> Thiamin monophosphate + Orthophosphate (R00615, EC 3.6.1.-). Catalysed by ribosome biogenesis GTPase / thiamine phosphate phosphatase: rsgA.
Thiamin diphosphate => Thiamin triphosphate. Thiamin diphosphate + ADP <=> Thiamin triphosphate + AMP (R11319, EC 2.7.4.3). Catalysed by adenylate kinase: adk_1 (TBK1r_16060), adk_2 (TBK1r_52690), adk_3 (TBK1r_65080), adk_4 (TBK1r_76980).
D-Glyceraldehyde 3-phosphate + Pyruvate => 1-Deoxy-D-xylulose 5-phosphate. Pyruvate + D-Glyceraldehyde 3-phosphate <=> 1-Deoxy-D-xylulose 5-phosphate + CO2 (R05636, EC 2.2.1.7). Catalysed by 1-deoxy-D-xylulose-5-phosphate synthase: dxs (TBK1r_23270).
[Enzyme]-cysteine + L-Cysteine => [Enzyme]-S-sulfanylcysteine. [Enzyme]-cysteine + L-Cysteine <=> [Enzyme]-S-sulfanylcysteine + L-Alanine (R07460, EC 2.8.1.7). Catalysed by cysteine desulfurase: nifS_1 (TBK1r_24110), iscS (TBK1r_56800), nifS_2 (TBK1r_79780).

The pathway described above: Thiamine metabolism - Stieleria magnilauensis
KEGG pathway smae00730
Class: Metabolism > Metabolism of cofactors and vitamins
